# Nucleotide excision repair - Alistipes ihumii
KEGG pathway aiu03420
Organism: Alistipes ihumii (Prokaryotes > Bacteria > Bacteroidota > Alistipes)
The steps and any description are KEGG's general ones. This genome's genes are matched to them by orthology.
Class: Genetic Information Processing > Replication and repair

Nucleotide excision repair (NER) is a mechanism to recognize and repair bulky DNA damage caused by compounds, environmental carcinogens, and exposure to UV-light. In humans hereditary defects in the NER pathway are linked to at least three diseases: xeroderma pigmentosum (XP), Cockayne syndrome (CS), and trichothiodystrophy (TTD). The repair of damaged DNA involves at least 30 polypeptides within two different sub-pathways of NER known as transcription-coupled repair (TCR-NER) and global genome repair (GGR-NER). TCR refers to the expedited repair of lesions located in the actively transcribed strand of genes by RNA polymerase II (RNAP II). In GGR-NER the first step of damage recognition involves XPC-hHR23B complex together with XPE complex (in prokaryotes, uvrAB complex). The following steps of GGR-NER and TCR-NER are similar.

## Genes
  mfd (NQ491_07440): transcription-repair coupling factor [K03723; EC 5.6.2.4]
  uvrA (NQ491_00455): excinuclease ABC subunit UvrA [K03701]
  uvrA (NQ491_02430): excinuclease ABC subunit UvrA [K03701]
  uvrB (NQ491_07805): excinuclease ABC subunit UvrB [K03702]
  uvrC (NQ491_06030): excinuclease ABC subunit UvrC [K03703]
  NQ491_04840: UvrD-helicase domain-containing protein [K03657; EC 5.6.2.4]
  polA (NQ491_08715): DNA polymerase I [K02335; EC 2.7.7.7]
  ligA (NQ491_01250): NAD-dependent DNA ligase LigA [K01972; EC 6.5.1.2]
